DTTP biosynthesis in Thioflavicoccus mobilis 8321

Class: Pyrimidine metabolism. Proteins placed by automatic annotation (unreviewed entries).

Member: thymidylate synthase (EC 2.1.1.45). Genes: thyA (Thimo_3375, L0H320)
  dUMP + (6R)-5,10-methylene-5,6,7,8-tetrahydrofolate = 7,8-dihydrofolate + dTMP [RHEA:12104]
